Aminoacyl-tRNA biosynthesis in unclassified Sutterella (metagenomic species pangenome msp_0967)
Subsystem of Gut microbiome atlas model msp_0967, a genome-scale metabolic model of unclassified Sutterella (metagenomic species pangenome msp_0967). It holds 17 reactions.
The model file names no subsystems; reactions are grouped by the subsystem or pathway that their identifiers have in BiGG, VMH, KEGG or MetaCyc, so a group may be only a fragment of its pathway.

- ATP + H+ + L-Tyrosine + tRNA(Tyr) => PPi + AMP + L-Tyrosyl-tRNA(Tyr) in the cytosol. L-Tyrosine:tRNA(Tyr) ligase (AMP-forming) (EC 6.1.1.1), no gene assigned.
- ATP + L-Alanine + H+ + tRNA(Ala) => PPi + AMP + L-Alanyl-tRNA in the cytosol. L-Alanine:tRNA(Ala) ligase (AMP-forming) (EC 6.1.1.7), no gene assigned.
- ATP + L-Arginine + H+ + tRNA(Arg) => PPi + AMP + L-Arginyl-tRNA in the cytosol. L-Arginine:tRNA(Arg) ligase (AMP-forming) (EC 6.1.1.19), no gene assigned.
- ATP + H+ + L-Cysteine + tRNA(Cys) => PPi + AMP + L-Cysteinyl-tRNA(Cys) in the cytosol. L-Cysteine:tRNA(Cys) ligase (AMP-forming) (EC 6.1.1.16), no gene assigned.
- ATP + L-Glutamine + H+ + tRNA(Gln) => PPi + AMP + Gln-tRNA(Gln) in the cytosol. L-Glutamine:tRNA(Gln) ligase (AMP-forming) (EC 6.1.1.18), no gene assigned.
- ATP + Glycine + H+ + tRNA(Gly) => PPi + AMP + Glycyl-tRNA(Gly) in the cytosol. Glycine:tRNA(Gly) ligase (AMP-forming) (EC 6.1.1.14), no gene assigned.
- ATP + H+ + L-Histidine + tRNA(His) => PPi + AMP + L-Histidyl-tRNA(His) in the cytosol. L-Histidine:tRNA(His) ligase (AMP-forming) (EC 6.1.1.21), no gene assigned.
- ATP + H+ + L-Isoleucine + tRNA(Ile) => PPi + AMP + L-Isoleucyl-tRNA(Ile) in the cytosol. L-Isoleucine:tRNA(Ile) ligase (AMP-forming) (EC 6.1.1.5), no gene assigned.
- ATP + H+ + L-Leucine + tRNA(Leu) => PPi + AMP + L-Leucyl-tRNA in the cytosol. L-Leucine:tRNA(Leu) ligase (AMP-forming) (EC 6.1.1.4), no gene assigned.
- ATP + L-Methionine + H+ + tRNA(Met) => PPi + AMP + L-Methionyl-tRNA in the cytosol. L-Methionine:tRNAMet ligase (AMP-forming) (EC 6.1.1.10), no gene assigned.
- ATP + L-Phenylalanine + H+ + tRNA(Phe) => PPi + AMP + L-Phenylalanyl-tRNA(Phe) in the cytosol. L-Phenylalanine:tRNA(Ala) ligase (AMP-forming) (EC 6.1.1.20), no gene assigned.
- ATP + H+ + L-Proline + tRNA(Pro) => PPi + AMP + L-Prolyl-tRNA(Pro) in the cytosol. L-Proline:tRNA(Pro) ligase (AMP-forming) (EC 6.1.1.15), no gene assigned.
- ATP + L-Serine + tRNA(Ser) => PPi + AMP + L-Seryl-tRNA(Ser) in the cytosol. L-Serine:tRNA(Ser) ligase (AMP-forming) (EC 6.1.1.11), no gene assigned.
- ATP + L-Threonine + tRNA(Thr) => PPi + AMP + L-Threonyl-tRNA(Thr) in the cytosol. L-Threonine:tRNA(Thr) ligase (AMP-forming) (EC 6.1.1.3), no gene assigned.
- ATP + L-Tryptophan + H+ + tRNA(Trp) => PPi + AMP + L-Tryptophanyl-tRNA(Trp) in the cytosol. L-Tryptophan -tRNA(Trp) ligase (AMP-forming) (EC 6.1.1.2), no gene assigned.
- ATP + H+ + L-Valine + tRNA(Val) => PPi + AMP + L-Valyl-tRNA(Val) in the cytosol. L-Valine:tRNAVal ligase (AMP-forming) (EC 6.1.1.9), no gene assigned.
- ATP + L-Aspartate + H+ + tRNA(Asp) => PPi + AMP + L-Aspartyl-tRNA(Asp) in the cytosol. L-Aspartate:tRNA(Asp) ligase (AMP-forming) (EC 6.1.1.12, 6.1.1.23), no gene assigned.